Solute transport > carrier-mediated transport
Eragrostis curvula, MapMan bin assignment (PLAZA 5.0)

Identifier: 24.2
Parent bin: Solute transport
Child terms with annotated genes: Solute transport > carrier-mediated transport > DMT superfamily (234); Solute transport > carrier-mediated transport > OPT family (46); Solute transport > carrier-mediated transport > ZIP family (20); Solute transport > carrier-mediated transport > VIT family (7); Solute transport > carrier-mediated transport > solute transporter (MTCC) (80); Solute transport > carrier-mediated transport > maltose transporter (MEX) (1); Solute transport > carrier-mediated transport > anion channel / anion:proton antiporter (CLC) (16); Solute transport > carrier-mediated transport > nucleoside transporter (ENT) (11); Solute transport > carrier-mediated transport > phosphate transporter (PHT2) (2); Solute transport > carrier-mediated transport > glycerate:glycolate transporter (PLGG1) (1); Solute transport > carrier-mediated transport > potassium/sodium cation transporter (HKT) (5); Solute transport > carrier-mediated transport > MFS superfamily (396); Solute transport > carrier-mediated transport > manganese/calcium cation transporter (BICAT) (7); Solute transport > carrier-mediated transport > fatty acid transporter (FAX) (2); Solute transport > carrier-mediated transport > MPC pyruvate carrier complex (7); Solute transport > carrier-mediated transport > plastidial nitrite transporter (NITR2) (1); Solute transport > carrier-mediated transport > plastidial iron permease (PIC1) (3); Solute transport > carrier-mediated transport > choline transporter (CHER/CTL1) (2); Solute transport > carrier-mediated transport > APC superfamily (231); Solute transport > carrier-mediated transport > MOP superfamily (123); Solute transport > carrier-mediated transport > BART superfamily (47); Solute transport > carrier-mediated transport > TOC superfamily (61); Solute transport > carrier-mediated transport > IT superfamily (15); Solute transport > carrier-mediated transport > CPA superfamily (41); Solute transport > carrier-mediated transport > CDF superfamily (34)

Solute transport > carrier-mediated transport > DMT superfamily (234):
EJB05_41013, EJB05_42480, EJB05_38640, EJB05_51207, EJB05_43092, EJB05_46644, EJB05_43960, EJB05_15867, EJB05_28824, EJB05_37327, EJB05_09127, EJB05_57043, EJB05_42575, EJB05_44789, EJB05_46648, EJB05_30589, EJB05_20916, EJB05_33416, EJB05_38948, EJB05_43106, EJB05_49731, EJB05_53241, EJB05_41012, EJB05_34484, EJB05_01485,
EJB05_43087, EJB05_10337, EJB05_38699, EJB05_12197, EJB05_12910, EJB05_35767, EJB05_28480, EJB05_39549, EJB05_01411, EJB05_44796, EJB05_41420, EJB05_50806, EJB05_57308, EJB05_47623, EJB05_22345, EJB05_43395, EJB05_46661, EJB05_06496, EJB05_35650, EJB05_22069, EJB05_11659, EJB05_34483, EJB05_39530, EJB05_57248, EJB05_43086,
EJB05_19664, EJB05_11560, EJB05_14665, EJB05_01475, EJB05_38840, EJB05_16640, EJB05_10860, EJB05_10886, EJB05_43105, EJB05_42394, EJB05_43085, EJB05_01452, EJB05_40950, EJB05_43093, EJB05_09299, EJB05_02876, EJB05_43950, EJB05_37330, EJB05_21964, EJB05_11643, EJB05_43102, EJB05_35603, EJB05_54018, EJB05_01670, EJB05_06337,
EJB05_01474, EJB05_34487, EJB05_29726, EJB05_53290, EJB05_12547, EJB05_39099, EJB05_01476, EJB05_28495, EJB05_27741, EJB05_39100, EJB05_10885, EJB05_46664, EJB05_28400, EJB05_30580, EJB05_36177, EJB05_34480, EJB05_27658, EJB05_18760, EJB05_50833, EJB05_34489, EJB05_34481, EJB05_01484, EJB05_22383, EJB05_38037, EJB05_01444,
EJB05_10863, EJB05_37331, EJB05_55922, EJB05_18211, EJB05_10864, EJB05_32810, EJB05_45886, EJB05_19663, EJB05_07552, EJB05_34323, EJB05_27617, EJB05_12207, EJB05_10297, EJB05_36494, EJB05_20704, EJB05_52121, EJB05_27657, EJB05_43104, EJB05_37329, EJB05_43088, EJB05_04480, EJB05_12905, EJB05_50838, EJB05_45746, EJB05_27742,
EJB05_31888, EJB05_18274, EJB05_44771, EJB05_43089, EJB05_39911, EJB05_54873, EJB05_16587, EJB05_28487, EJB05_50199, EJB05_28478, EJB05_41979, EJB05_34324, EJB05_07682, EJB05_07754, EJB05_57899, EJB05_34492, EJB05_34482, EJB05_12548, EJB05_36846, EJB05_38974, EJB05_39546, EJB05_00874, EJB05_21145, EJB05_30922, EJB05_43396,
EJB05_37328, EJB05_01451, EJB05_43101, EJB05_33415, EJB05_57897, EJB05_42559, EJB05_28399, EJB05_01486, EJB05_40314, EJB05_09286, EJB05_43091, EJB05_44765, EJB05_42168, EJB05_18091, EJB05_34491, EJB05_02099, EJB05_20816, EJB05_25188, EJB05_20217, EJB05_17277, EJB05_33354, EJB05_12199, EJB05_03761, EJB05_15868, EJB05_04990,
EJB05_43103, EJB05_34758, EJB05_39529, EJB05_03292, EJB05_38702, EJB05_21610, EJB05_31269, EJB05_43090, EJB05_07069, EJB05_21851, EJB05_40267, EJB05_23923, EJB05_43397, EJB05_08000, EJB05_55696, EJB05_21503, EJB05_01483, EJB05_33298, EJB05_19573, EJB05_47956, EJB05_36495, EJB05_39891, EJB05_36493, EJB05_34485, EJB05_16621,
EJB05_33253, EJB05_20788, EJB05_12206, EJB05_33386, EJB05_39548, EJB05_12546, EJB05_08251, EJB05_12554, EJB05_31268, EJB05_44767, EJB05_12205, EJB05_34148, EJB05_50564, EJB05_35492, EJB05_08663, EJB05_34187, EJB05_35765, EJB05_34681, EJB05_28476, EJB05_07753, EJB05_07999, EJB05_28526, EJB05_46641, EJB05_14965, EJB05_28477,
EJB05_25555, EJB05_01550, EJB05_35137, EJB05_39101, EJB05_46646, EJB05_09954, EJB05_43084, EJB05_43100, EJB05_26447

Solute transport > carrier-mediated transport > OPT family (46):
EJB05_33011, EJB05_38648, EJB05_40128, EJB05_49864, EJB05_38647, EJB05_20550, EJB05_48580, EJB05_34660, EJB05_37544, EJB05_53489, EJB05_37526, EJB05_37508, EJB05_34661, EJB05_38639, EJB05_38528, EJB05_20551, EJB05_46597, EJB05_37497, EJB05_56620, EJB05_39341, EJB05_33046, EJB05_38530, EJB05_34672, EJB05_38529, EJB05_20678,
EJB05_54634, EJB05_20653, EJB05_38527, EJB05_39220, EJB05_52146, EJB05_32804, EJB05_22087, EJB05_18144, EJB05_20553, EJB05_18643, EJB05_22703, EJB05_38646, EJB05_53488, EJB05_39467, EJB05_06411, EJB05_37528, EJB05_54756, EJB05_25484, EJB05_39201, EJB05_04455, EJB05_19613

Solute transport > carrier-mediated transport > ZIP family (20):
EJB05_05274, EJB05_05275, EJB05_06125, EJB05_06309, EJB05_08766, EJB05_09722, EJB05_10358, EJB05_21270, EJB05_33075, EJB05_33430, EJB05_34825, EJB05_35970, EJB05_35972, EJB05_35993, EJB05_35994, EJB05_39313, EJB05_41296, EJB05_48744, EJB05_52488, EJB05_52494

Solute transport > carrier-mediated transport > VIT family (7):
EJB05_46616, EJB05_53343, EJB05_42931, EJB05_52091, EJB05_52092, EJB05_56674, EJB05_56675

Solute transport > carrier-mediated transport > solute transporter (MTCC) (80):
EJB05_01321, EJB05_01482, EJB05_03111, EJB05_03593, EJB05_04442, EJB05_04672, EJB05_04689, EJB05_06998, EJB05_07009, EJB05_07182, EJB05_07183, EJB05_07225, EJB05_07239, EJB05_07252, EJB05_07472, EJB05_07551, EJB05_07738, EJB05_08176, EJB05_13065, EJB05_16016, EJB05_16513, EJB05_17259, EJB05_18934, EJB05_19784, EJB05_20201,
EJB05_20323, EJB05_23268, EJB05_24742, EJB05_24744, EJB05_24925, EJB05_25639, EJB05_26639, EJB05_29911, EJB05_30056, EJB05_30158, EJB05_30347, EJB05_31637, EJB05_32284, EJB05_32513, EJB05_32527, EJB05_32672, EJB05_32674, EJB05_32684, EJB05_33008, EJB05_33009, EJB05_33289, EJB05_33345, EJB05_35077, EJB05_35406, EJB05_36304,
EJB05_36654, EJB05_37773, EJB05_37778, EJB05_37883, EJB05_38618, EJB05_41468, EJB05_41485, EJB05_41496, EJB05_43236, EJB05_43284, EJB05_43600, EJB05_43900, EJB05_43908, EJB05_45017, EJB05_45734, EJB05_45735, EJB05_46833, EJB05_48271, EJB05_48672, EJB05_49516, EJB05_51071, EJB05_51082, EJB05_51607, EJB05_51717, EJB05_51993,
EJB05_53041, EJB05_53213, EJB05_56791, EJB05_57115, EJB05_57787

Solute transport > carrier-mediated transport > maltose transporter (MEX) (1):
EJB05_39419

Solute transport > carrier-mediated transport > anion channel / anion:proton antiporter (CLC) (16):
EJB05_18250, EJB05_52830, EJB05_48473, EJB05_01789, EJB05_17287, EJB05_08843, EJB05_05028, EJB05_55746, EJB05_08851, EJB05_21274, EJB05_39882, EJB05_19815, EJB05_48486, EJB05_56130, EJB05_05047, EJB05_37709

Solute transport > carrier-mediated transport > nucleoside transporter (ENT) (11):
EJB05_09697 EJB05_11808 EJB05_11812 EJB05_11817 EJB05_11818 EJB05_11819 EJB05_11820 EJB05_49800 EJB05_49801 EJB05_49835 EJB05_49836

Solute transport > carrier-mediated transport > phosphate transporter (PHT2) (2):
EJB05_21001, EJB05_21015

Solute transport > carrier-mediated transport > glycerate:glycolate transporter (PLGG1) (1):
EJB05_23207

Solute transport > carrier-mediated transport > potassium/sodium cation transporter (HKT) (5):
EJB05_22829 EJB05_30848 EJB05_39379 EJB05_41092 EJB05_49342

Solute transport > carrier-mediated transport > MFS superfamily (396):
EJB05_00017 EJB05_00024 EJB05_00027 EJB05_00034 EJB05_00052 EJB05_01084 EJB05_01402 EJB05_01480 EJB05_01548 EJB05_02116 EJB05_02120 EJB05_02121 EJB05_02125 EJB05_02127 EJB05_02129 EJB05_02272 EJB05_02286 EJB05_02895 EJB05_02897 EJB05_02898 EJB05_02900 EJB05_03695 EJB05_03699 EJB05_03775 EJB05_03794
EJB05_03906 EJB05_03998 EJB05_04056 EJB05_04818 EJB05_05138 EJB05_05543 EJB05_05544 EJB05_05656 EJB05_05898 EJB05_06106 EJB05_06270 EJB05_06285 EJB05_06800 EJB05_07405 EJB05_07407 EJB05_07480 EJB05_07481 EJB05_07485 EJB05_07689 EJB05_07877 EJB05_07984 EJB05_07985 EJB05_08077 EJB05_08078 EJB05_08164
EJB05_08275 EJB05_08344 EJB05_08357 EJB05_08555 EJB05_08568 EJB05_08616 EJB05_08622 EJB05_08623 EJB05_09237 EJB05_09242 EJB05_09258 EJB05_09302 EJB05_09521 EJB05_09531 EJB05_09540 EJB05_09550 EJB05_09629 EJB05_09635 EJB05_09862 EJB05_10125 EJB05_10134 EJB05_10150 EJB05_11407 EJB05_11546 EJB05_11550
EJB05_11561 EJB05_11562 EJB05_11563 EJB05_11568 EJB05_11686 EJB05_11688 EJB05_11693 EJB05_11694 EJB05_12859 EJB05_12907 EJB05_12934 EJB05_13465 EJB05_13498 EJB05_13541 EJB05_13552 EJB05_13590 EJB05_13609 EJB05_14687 EJB05_14749 EJB05_14750 EJB05_15201 EJB05_15735 EJB05_15737 EJB05_15893 EJB05_15895
EJB05_15903 EJB05_15930 EJB05_15935 EJB05_15991 EJB05_16487 EJB05_16901 EJB05_16987 EJB05_17286 EJB05_17585 EJB05_17600 EJB05_17692 EJB05_17796 EJB05_17801 EJB05_17829 EJB05_17839 EJB05_17993 EJB05_17998 EJB05_18000 EJB05_18051 EJB05_18067 EJB05_18153 EJB05_18275 EJB05_18276 EJB05_18283 EJB05_18284
EJB05_18285 EJB05_18286 EJB05_18289 EJB05_18290 EJB05_18291 EJB05_18298 EJB05_18300 EJB05_18301 EJB05_18304 EJB05_18305 EJB05_18408 EJB05_18575 EJB05_18601 EJB05_18777 EJB05_18867 EJB05_19071 EJB05_19113 EJB05_19445 EJB05_19504 EJB05_19577 EJB05_19619 EJB05_19773 EJB05_19774 EJB05_20455 EJB05_20542
EJB05_21104 EJB05_21115 EJB05_22028 EJB05_22031 EJB05_22155 EJB05_22212 EJB05_22361 EJB05_22554 EJB05_22654 EJB05_22893 EJB05_22915 EJB05_22944 EJB05_23101 EJB05_23102 EJB05_23104 EJB05_23105 EJB05_23106 EJB05_23109 EJB05_23192 EJB05_23201 EJB05_23202 EJB05_23378 EJB05_23455 EJB05_23458 EJB05_23526
EJB05_23584 EJB05_23694 EJB05_24333 EJB05_24762 EJB05_24961 EJB05_25199 EJB05_25509 EJB05_25510 EJB05_25512 EJB05_25514 EJB05_25515 EJB05_25977 EJB05_25978 EJB05_26420 EJB05_26422 EJB05_26428 EJB05_27113 EJB05_27615 EJB05_27616 EJB05_27622 EJB05_27623 EJB05_27656 EJB05_28171 EJB05_28189 EJB05_28190
EJB05_28318 EJB05_28360 EJB05_28362 EJB05_28363 EJB05_28457 EJB05_29465 EJB05_29684 EJB05_29686 EJB05_29687 EJB05_29688 EJB05_30096 EJB05_30127 EJB05_30220 EJB05_31750 EJB05_32020 EJB05_32071 EJB05_32072 EJB05_32294 EJB05_32306 EJB05_32410 EJB05_32828 EJB05_34109 EJB05_34938 EJB05_34955 EJB05_34956
EJB05_34957 EJB05_34959 EJB05_34961 EJB05_34962 EJB05_34966 EJB05_34967 EJB05_34968 EJB05_34969 EJB05_34970 EJB05_35379 EJB05_35495 EJB05_35496 EJB05_35503 EJB05_35504 EJB05_35507 EJB05_35514 EJB05_35648 EJB05_35649 EJB05_35653 EJB05_35656 EJB05_35791 EJB05_36011 EJB05_36372 EJB05_36383 EJB05_36489
EJB05_36536 EJB05_37499 EJB05_37502 EJB05_37529 EJB05_37590 EJB05_37673 EJB05_37814 EJB05_37816 EJB05_37823 EJB05_37824 EJB05_37825 EJB05_38438 EJB05_38608 EJB05_38644 EJB05_38795 EJB05_38859 EJB05_38889 EJB05_38943 EJB05_38944 EJB05_38946 EJB05_38947 EJB05_39069 EJB05_39070 EJB05_39453 EJB05_39455
EJB05_39630 EJB05_39769 EJB05_39996 EJB05_40187 EJB05_40188 EJB05_40191 EJB05_40281 EJB05_40676 EJB05_40680 EJB05_40728 EJB05_40874 EJB05_41253 EJB05_41255 EJB05_41363 EJB05_41364 EJB05_41527 EJB05_42142 EJB05_42287 EJB05_42807 EJB05_42808 EJB05_42822 EJB05_42823 EJB05_42826 EJB05_42827 EJB05_42829
EJB05_42909 EJB05_43054 EJB05_43703 EJB05_43946 EJB05_44014 EJB05_44501 EJB05_44986 EJB05_44994 EJB05_44995 EJB05_44997 EJB05_44999 EJB05_45321 EJB05_45325 EJB05_45329 EJB05_45337 EJB05_45471 EJB05_45896 EJB05_45965 EJB05_45969 EJB05_46525 EJB05_46882 EJB05_46883 EJB05_46884 EJB05_46886 EJB05_46892
EJB05_46893 EJB05_46907 EJB05_46908 EJB05_47212 EJB05_47407 EJB05_47408 EJB05_47410 EJB05_47411 EJB05_47591 EJB05_48067 EJB05_49283 EJB05_49296 EJB05_49298 EJB05_49299 EJB05_49312 EJB05_49540 EJB05_49631 EJB05_49754 EJB05_49760 EJB05_49772 EJB05_50097 EJB05_50098 EJB05_50293 EJB05_50374 EJB05_50601
EJB05_50602 EJB05_50603 EJB05_50607 EJB05_50610 EJB05_51061 EJB05_51063 EJB05_51518 EJB05_51520 EJB05_52041 EJB05_52190 EJB05_52271 EJB05_52443 EJB05_52732 EJB05_54005 EJB05_54505 EJB05_54848 EJB05_54849 EJB05_54867 EJB05_54869 EJB05_54870 EJB05_54871 EJB05_54877 EJB05_54920 EJB05_55008 EJB05_55009
EJB05_55062 EJB05_55064 EJB05_55362 EJB05_55363 EJB05_55739 EJB05_55820 EJB05_55864 EJB05_56289 EJB05_56293 EJB05_56434 EJB05_56438 EJB05_56444 EJB05_56459 EJB05_56475 EJB05_56489 EJB05_56531 EJB05_57080 EJB05_57082 EJB05_57245 EJB05_57525 EJB05_57615

Solute transport > carrier-mediated transport > manganese/calcium cation transporter (BICAT) (7):
EJB05_27991, EJB05_28007, EJB05_32631, EJB05_32645, EJB05_47293, EJB05_48092, EJB05_48941

Solute transport > carrier-mediated transport > fatty acid transporter (FAX) (2):
EJB05_39962, EJB05_12230

Solute transport > carrier-mediated transport > MPC pyruvate carrier complex (7):
EJB05_09763, EJB05_11843, EJB05_23545, EJB05_42824, EJB05_42825, EJB05_49261, EJB05_49262

Solute transport > carrier-mediated transport > plastidial nitrite transporter (NITR2) (1):
EJB05_05139

Solute transport > carrier-mediated transport > plastidial iron permease (PIC1) (3):
EJB05_41663, EJB05_52543, EJB05_54525

Solute transport > carrier-mediated transport > choline transporter (CHER/CTL1) (2):
EJB05_10350, EJB05_40214

Solute transport > carrier-mediated transport > APC superfamily (231):
EJB05_44492, EJB05_05468, EJB05_43137, EJB05_03862, EJB05_07697, EJB05_05883, EJB05_32558, EJB05_25372, EJB05_37922, EJB05_02322, EJB05_46337, EJB05_56766, EJB05_16269, EJB05_18381, EJB05_43255, EJB05_05055, EJB05_37625, EJB05_16244, EJB05_45554, EJB05_45521, EJB05_29677, EJB05_41225, EJB05_19446, EJB05_53822, EJB05_35780,
EJB05_41617, EJB05_31197, EJB05_14691, EJB05_07311, EJB05_25350, EJB05_16922, EJB05_48365, EJB05_16500, EJB05_06404, EJB05_51741, EJB05_37417, EJB05_06414, EJB05_07603, EJB05_40838, EJB05_14743, EJB05_06724, EJB05_38174, EJB05_21515, EJB05_13562, EJB05_05395, EJB05_42849, EJB05_16253, EJB05_18227, EJB05_02538, EJB05_40752,
EJB05_00736, EJB05_13556, EJB05_05872, EJB05_02539, EJB05_05061, EJB05_05882, EJB05_42586, EJB05_37224, EJB05_16562, EJB05_20386, EJB05_17837, EJB05_16572, EJB05_55129, EJB05_19447, EJB05_18370, EJB05_13221, EJB05_56729, EJB05_10033, EJB05_41915, EJB05_51345, EJB05_07702, EJB05_03284, EJB05_41226, EJB05_19387, EJB05_53821,
EJB05_53483, EJB05_38175, EJB05_00915, EJB05_30465, EJB05_00370, EJB05_13414, EJB05_05884, EJB05_14504, EJB05_38389, EJB05_00743, EJB05_51522, EJB05_01053, EJB05_32894, EJB05_35537, EJB05_45011, EJB05_18617, EJB05_45557, EJB05_00806, EJB05_43134, EJB05_19867, EJB05_37609, EJB05_00218, EJB05_16470, EJB05_41149, EJB05_24638,
EJB05_10703, EJB05_57225, EJB05_48755, EJB05_37626, EJB05_31223, EJB05_42889, EJB05_03779, EJB05_56174, EJB05_53823, EJB05_18024, EJB05_02656, EJB05_55127, EJB05_08816, EJB05_33264, EJB05_22714, EJB05_07364, EJB05_20518, EJB05_18378, EJB05_41224, EJB05_41621, EJB05_13619, EJB05_57692, EJB05_15557, EJB05_19457, EJB05_28818,
EJB05_02547, EJB05_09369, EJB05_39945, EJB05_10536, EJB05_19810, EJB05_10031, EJB05_02729, EJB05_05703, EJB05_06410, EJB05_14853, EJB05_08817, EJB05_45252, EJB05_10041, EJB05_49325, EJB05_09720, EJB05_02732, EJB05_29426, EJB05_52275, EJB05_29230, EJB05_41949, EJB05_17793, EJB05_24646, EJB05_07935, EJB05_43972, EJB05_39172,
EJB05_56776, EJB05_35585, EJB05_51343, EJB05_54133, EJB05_39339, EJB05_50111, EJB05_07676, EJB05_16564, EJB05_16359, EJB05_49034, EJB05_37696, EJB05_56598, EJB05_50215, EJB05_55081, EJB05_44071, EJB05_05885, EJB05_41691, EJB05_16563, EJB05_45528, EJB05_19853, EJB05_49657, EJB05_25349, EJB05_13614, EJB05_05724, EJB05_23000,
EJB05_06405, EJB05_51679, EJB05_38512, EJB05_19994, EJB05_16523, EJB05_10032, EJB05_13391, EJB05_18616, EJB05_45558, EJB05_52273, EJB05_45569, EJB05_37695, EJB05_07678, EJB05_13757, EJB05_20385, EJB05_19638, EJB05_44072, EJB05_50628, EJB05_13415, EJB05_17183, EJB05_10613, EJB05_12480, EJB05_54844, EJB05_20399, EJB05_35061,
EJB05_45289, EJB05_39301, EJB05_05075, EJB05_18247, EJB05_15746, EJB05_37920, EJB05_05361, EJB05_13214, EJB05_01623, EJB05_41805, EJB05_43990, EJB05_05066, EJB05_13749, EJB05_37394, EJB05_47360, EJB05_40755, EJB05_03256, EJB05_20398, EJB05_12379, EJB05_16561, EJB05_39991, EJB05_03257, EJB05_50726, EJB05_57547, EJB05_44054,
EJB05_10044, EJB05_17691, EJB05_22716, EJB05_22362, EJB05_37919, EJB05_00933

Solute transport > carrier-mediated transport > MOP superfamily (123):
EJB05_00330, EJB05_01691, EJB05_02066, EJB05_03184, EJB05_03185, EJB05_03461, EJB05_03539, EJB05_03566, EJB05_03681, EJB05_05590, EJB05_05876, EJB05_05878, EJB05_05879, EJB05_05887, EJB05_05889, EJB05_05890, EJB05_07441, EJB05_07526, EJB05_07758, EJB05_12271, EJB05_12272, EJB05_12275, EJB05_12528, EJB05_13690, EJB05_15549,
EJB05_15561, EJB05_16856, EJB05_17380, EJB05_17946, EJB05_17947, EJB05_18603, EJB05_19170, EJB05_19171, EJB05_19505, EJB05_22293, EJB05_22302, EJB05_22303, EJB05_22309, EJB05_22370, EJB05_22387, EJB05_22389, EJB05_22435, EJB05_22567, EJB05_22568, EJB05_22949, EJB05_23725, EJB05_23732, EJB05_24089, EJB05_24160, EJB05_24178,
EJB05_24179, EJB05_24180, EJB05_24185, EJB05_24186, EJB05_24187, EJB05_24189, EJB05_24190, EJB05_24191, EJB05_24192, EJB05_24193, EJB05_24194, EJB05_24197, EJB05_24198, EJB05_24199, EJB05_24200, EJB05_24201, EJB05_24202, EJB05_24203, EJB05_24204, EJB05_24205, EJB05_25436, EJB05_28403, EJB05_28509, EJB05_28517, EJB05_29775,
EJB05_30094, EJB05_30126, EJB05_30284, EJB05_32366, EJB05_32368, EJB05_32895, EJB05_37270, EJB05_37277, EJB05_40717, EJB05_40718, EJB05_41018, EJB05_41232, EJB05_41240, EJB05_42595, EJB05_42601, EJB05_43388, EJB05_43389, EJB05_43391, EJB05_44915, EJB05_44916, EJB05_44917, EJB05_45280, EJB05_46547, EJB05_46569, EJB05_47599,
EJB05_47711, EJB05_47755, EJB05_47831, EJB05_48555, EJB05_48668, EJB05_48669, EJB05_48777, EJB05_48793, EJB05_48795, EJB05_49263, EJB05_54059, EJB05_54186, EJB05_54187, EJB05_54379, EJB05_54386, EJB05_54864, EJB05_54865, EJB05_54866, EJB05_55771, EJB05_55797, EJB05_55875, EJB05_56245, EJB05_57319

Solute transport > carrier-mediated transport > BART superfamily (47):
EJB05_42232 EJB05_17702 EJB05_43896 EJB05_17202 EJB05_17924 EJB05_16644 EJB05_16643 EJB05_43894 EJB05_56759 EJB05_20840 EJB05_55135 EJB05_48098 EJB05_41828 EJB05_56157 EJB05_05984 EJB05_53660 EJB05_43914 EJB05_16611 EJB05_35048 EJB05_05932 EJB05_13052 EJB05_20006 EJB05_08165 EJB05_48099 EJB05_55989
EJB05_45526 EJB05_20008 EJB05_42227 EJB05_53392 EJB05_16613 EJB05_29673 EJB05_43549 EJB05_51300 EJB05_17448 EJB05_21716 EJB05_43895 EJB05_36415 EJB05_43904 EJB05_53934 EJB05_43548 EJB05_54837 EJB05_32904 EJB05_13064 EJB05_18561 EJB05_21720 EJB05_45534 EJB05_21473

Solute transport > carrier-mediated transport > TOC superfamily (61):
EJB05_13932, EJB05_24117, EJB05_48039, EJB05_42723, EJB05_27774, EJB05_12861, EJB05_55725, EJB05_42690, EJB05_42730, EJB05_16713, EJB05_42212, EJB05_50764, EJB05_51795, EJB05_06684, EJB05_42726, EJB05_27796, EJB05_50772, EJB05_21543, EJB05_15832, EJB05_07964, EJB05_27972, EJB05_50538, EJB05_57867, EJB05_15827, EJB05_32974,
EJB05_27780, EJB05_32961, EJB05_27974, EJB05_01698, EJB05_48041, EJB05_42692, EJB05_01702, EJB05_48045, EJB05_42721, EJB05_16335, EJB05_35602, EJB05_01710, EJB05_42672, EJB05_19140, EJB05_01709, EJB05_24114, EJB05_24108, EJB05_01703, EJB05_32633, EJB05_27781, EJB05_30799, EJB05_32962, EJB05_18226, EJB05_30781, EJB05_16711,
EJB05_52579, EJB05_57575, EJB05_04769, EJB05_42696, EJB05_27797, EJB05_06635, EJB05_24116, EJB05_01713, EJB05_50539, EJB05_42676, EJB05_27775

Solute transport > carrier-mediated transport > IT superfamily (15):
EJB05_31934, EJB05_01369, EJB05_48642, EJB05_08009, EJB05_48404, EJB05_44282, EJB05_44283, EJB05_43518, EJB05_19166, EJB05_08313, EJB05_43402, EJB05_22137, EJB05_23492, EJB05_19265, EJB05_43494

Solute transport > carrier-mediated transport > CPA superfamily (41):
EJB05_33183 EJB05_45020 EJB05_24997 EJB05_35321 EJB05_36002 EJB05_24996 EJB05_26229 EJB05_01628 EJB05_00035 EJB05_00294 EJB05_00311 EJB05_43755 EJB05_35322 EJB05_35600 EJB05_18539 EJB05_10667 EJB05_08174 EJB05_33897 EJB05_54172 EJB05_00310 EJB05_43489 EJB05_41265 EJB05_43499 EJB05_00026 EJB05_03304
EJB05_40226 EJB05_47714 EJB05_34587 EJB05_44747 EJB05_47758 EJB05_34347 EJB05_36143 EJB05_33204 EJB05_40239 EJB05_10087 EJB05_02028 EJB05_41249 EJB05_56709 EJB05_53831 EJB05_44734 EJB05_03744

Solute transport > carrier-mediated transport > CDF superfamily (34):
EJB05_25035, EJB05_31764, EJB05_33088, EJB05_41379, EJB05_34124, EJB05_15882, EJB05_18693, EJB05_29562, EJB05_57974, EJB05_40542, EJB05_25312, EJB05_41395, EJB05_47561, EJB05_00201, EJB05_32569, EJB05_34118, EJB05_30876, EJB05_20280, EJB05_57027, EJB05_26080, EJB05_06647, EJB05_29524, EJB05_51737, EJB05_06207, EJB05_07419,
EJB05_35873, EJB05_36288, EJB05_25036, EJB05_24035, EJB05_39958, EJB05_55476, EJB05_52247, EJB05_55665, EJB05_19070
